1769779.3 (emmamglass/ProbioticsAndWomensHealth): Folate biosynthesis
Organism: Microbulbifer aggregans
16 reactions and 14 genes.
The model file names no subsystems; reactions are grouped by the subsystem or pathway that their identifiers have in BiGG, VMH, KEGG or MetaCyc, so a group may be only a fragment of its pathway.
Identifiers like micc:AUP74_00179 are KEGG genes, often of other species, which seem to stand in for this genome's matching genes.

1. 7-carboxy-7-carbaguanine:ammonia ligase (ADP-forming) (rxn16824_c), EC 6.3.4.20
   2-amino-4-oxo-4,7-dihydro-3H-pyrrolo[2,3-d]pyrimidine-5-carboxylate + ATP + NH3 -> 7-Cyano-7-deazaguanine + H2O + ADP + Phosphate + H+  (cytosol)
   Genes: micc:AUP74_00179

2. Aminodeoxychorismate Synthase (rxn20499_c), EC 2.6.1.85
   L-Glutamine + Chorismate <-> L-Glutamate + ADC  (cytosol)
   Genes: micc:AUP74_02608

3. 7,8-dihydrofolate synthetase (rxn19488_c), EC 6.3.2.12, 6.3.2.17
   Dihydropteroate + ATP + L-Glutamate -> Dihydrofolate + ADP + Phosphate + H+  (cytosol)
   Genes: micc:AUP74_03235

4. Aminodeoxychorismate Lyase (rxn19071_c), EC 4.1.3.38
   ADC -> ABEE + Pyruvate + H+  (cytosol)
   Genes: micc:AUP74_02629

5. (2-amino-4-hydroxy-7,8-dihydropteridin-6-yl)methyl-diphosphate:4-aminobenzoate 2-amino-4-hydroxydihydropteridine-6-methenyltransferase (rxn30380_c), EC 2.5.1.15
   ABEE + 2-Amino-4-hydroxy-6-hydroxymethyl-7-8-dihydropteridinediphosphate -> PPi + Dihydropteroate  (cytosol)
   Genes: micc:AUP74_01630

6. 2-Amino-4-hydroxy-6-hydroxymethyl-7,8-dihydropteridine:4- (rxn30369_c), EC 2.5.1.15
   ABEE + 6-hydroxymethyl dihydropterin <-> H2O + Dihydropteroate  (cytosol)
   Genes: micc:AUP74_01630

7. Gtp 8,9-Hydrolase (rxn00302_c), EC 3.5.4.16
   H2O + GTP -> Formamidopyrimidine nucleoside triphosphate + H+  (cytosol)
   Genes: micc:AUP74_03252

8. Formamidopyrimidine Nucleoside Triphosphate Amidohydrolase (rxn03419_c), EC 3.5.4.16
   H2O + Formamidopyrimidine nucleoside triphosphate <-> 2,5-Diaminopyrimidine nucleoside triphosphate + Formate + H+  (cytosol)
   Genes: micc:AUP74_03252

9. 2,5-Diaminopyrimidine Nucleoside Triphosphate Mutase (rxn03421_c), EC 3.5.4.16
   2,5-Diaminopyrimidine nucleoside triphosphate <-> 2,5-Diamino-6-(5'-triphosphoryl-3',4'-trihydroxy-2'-oxopentyl)- amino-4-oxopyrimidine  (cytosol)
   Genes: micc:AUP74_03252

10. 2-Amino-4-Hydroxy-6-(Erythro-1,2,3-Trihydroxypropyl) Dihydropteridine Triphosphate Hydrolase (rxn03174_c), EC 3.5.4.16
   2,5-Diamino-6-(5'-triphosphoryl-3',4'-trihydroxy-2'-oxopentyl)- amino-4-oxopyrimidine -> H2O + 7,8-Dihydroneopterin 3'-triphosphate  (cytosol)
   Genes: micc:AUP74_03252

11. 2-Amino-4-Hydroxy-6-(Erythro-1,2,3-Trihydroxypropyl) Dihydropteridine Triphosphate Phosphohydrolase (Alkaline Optimum) (rxn03167_c), EC 3.1.3.1
   7,8-Dihydroneopterin 3'-triphosphate + 3 H2O -> Dihydroneopterin + 3 Phosphate + 2 H+  (cytosol)
   Genes: micc:AUP74_00772 or micc:AUP74_01078 or micc:AUP74_00773

12. Dihydroneopterin Aldolase (rxn30368_c), EC 4.1.2.25
   Dihydroneopterin <-> Glycolaldehyde + 6-hydroxymethyl dihydropterin  (cytosol)
   Genes: micc:AUP74_01280

13. 2-amino-4-hydroxy-6-hydroxymethyldihydropteridine diphosphokinase (rxn30396_c), EC 2.7.6.3
   6-hydroxymethyl dihydropterin + ATP <-> 2-Amino-4-hydroxy-6-hydroxymethyl-7-8-dihydropteridinediphosphate + AMP + 2 H+  (cytosol)
   Genes: micc:AUP74_01667 or micc:AUP74_01281

14. Dihydroneopterin triphosphate pyrophosphatase (rxn03173_c), EC 3.6.1.-, 3.6.1.67
   H2O + 7,8-Dihydroneopterin 3'-triphosphate -> Dihydroneopterin phosphate + PPi + H+  (cytosol)
   Genes: cif:AL515_14090

15. 2-Amino-4-Hydroxy-6-(Erythro-1,2,3-Trihydroxypropyl) Dihydropteridine Triphosphate Lyase (rxn02986_c), EC 4.2.3.12
   7,8-Dihydroneopterin 3'-triphosphate <-> 6-Pyruvoyltetrahydropterin + Triphosphate  (cytosol)
   Genes: pls:VT03_09585

16. 7,8-Dihydroneopterin 3'-Triphosphate Acetaldehyde-Lyase (6-Carboxy-5,6,7,8-Tetrahydropterin And Triphosphate-Forming) (rxn16806_c), EC 4.1.2.50
   H2O + 7,8-Dihydroneopterin 3'-triphosphate <-> 2-amino-4-oxo-3,4,5,6,7,8-hexahydropteridine-6-carboxylate + H+ + Acetaldehyde + Triphosphate  (cytosol)
   Genes: pls:VT03_09585